MapMan bin: RNA processing > mRNA silencing > miRNA pathway > miRNA biogenesis > DCL1-HYL1 miRNA biogenesis complex
Species: Physcomitrium patens
Database: MapMan bin assignment (MapMan store resource 542)
Identifier: 16.5.2.1.1
Parent bin: RNA processing > mRNA silencing > miRNA pathway > miRNA biogenesis
Child terms with annotated genes: RNA processing > mRNA silencing > miRNA pathway > miRNA biogenesis > DCL1-HYL1 miRNA biogenesis complex > endoribonuclease component DCL1 (2); RNA processing > mRNA silencing > miRNA pathway > miRNA biogenesis > DCL1-HYL1 miRNA biogenesis complex > component SERRATE (3); RNA processing > mRNA silencing > miRNA pathway > miRNA biogenesis > DCL1-HYL1 miRNA biogenesis complex > component TOUGH (1)

RNA processing > mRNA silencing > miRNA pathway > miRNA biogenesis > DCL1-HYL1 miRNA biogenesis complex > endoribonuclease component DCL1 (2):
pp3c1_24950v3.1, pp3c2_15900v3.1

RNA processing > mRNA silencing > miRNA pathway > miRNA biogenesis > DCL1-HYL1 miRNA biogenesis complex > component SERRATE (3):
pp3c11_5370v3.1, pp3c16_11390v3.1, pp3c25_7680v3.1

RNA processing > mRNA silencing > miRNA pathway > miRNA biogenesis > DCL1-HYL1 miRNA biogenesis complex > component TOUGH (1):
- pp3c6_280v3.1
